One subsystem of Proqueforti (Penicillium-GEMs), a genome-scale metabolic model of Penicillium roqueforti: 4 reactions and 4 genes.
The model file names no subsystems; reactions are grouped by the subsystem or pathway that their identifiers have in BiGG, VMH, KEGG or MetaCyc, so a group may be only a fragment of its pathway.

1. no name ENZRXN3O-286
   (R)-4'-phosphopantothenate + L-cysteine + CTP → diphosphate + H+ + R-4'-phosphopantothenoyl-L-cysteine + CMP  (CCO-CYTOSOL)
   Genes: LCP9604111_116

2. no name P-PANTOCYSDECARB-ENZRXN
   H+ + R-4'-phosphopantothenoyl-L-cysteine → 4'-phosphopantetheine + CO2  (CCO-CYTOSOL)
   Genes: LCP9604111_1398

3. no name ENZRXN-12676
   4'-phosphopantetheine + H+ + ATP → 3'-dephospho-CoA + diphosphate  (CCO-CYTOSOL)
   Genes: LCP9604111_6290

4. no name DEPHOSPHOCOAKIN-ENZRXN
   3'-dephospho-CoA + ATP → H+ + ADP + CoA  (CCO-CYTOSOL)
   Genes: PROQFM164_S01g003605

Subsystem: coenzyme A biosynthesis I (prokaryotic)